Organism: Stieleria maiorica. Proteins placed by automatic annotation (unreviewed entries).

Sub-pathway: IMP from hypoxanthine
Step 1 of 1: hypoxanthine phosphoribosyltransferase (EC 2.4.2.8). Genes: hpt (Mal15_17440, A0A5B9M938)
  GMP + diphosphate = guanine + 5-phospho-alpha-D-ribose 1-diphosphate [RHEA:25424]
  IMP + diphosphate = hypoxanthine + 5-phospho-alpha-D-ribose 1-diphosphate [RHEA:17973]

Pathway: IMP biosynthesis via salvage pathway (purine metabolism) in Stieleria maiorica.
